Organism: Cryobacterium luteum. Proteins placed by automatic annotation (unreviewed entries).

Sub-pathway: S-methyl-5-thio-alpha-D-ribose 1-phosphate from S-methyl-5'-thioadenosine (phosphorylase route)
Step 1 of 1: S-methyl-5'-thioadenosine phosphorylase (EC 2.4.2.28). Genes: mtnP (E3O10_01100, A0A5F0DFW5)
  S-methyl-5'-thioadenosine + phosphate = 5-(methylsulfanyl)-alpha-D-ribose 1-phosphate + adenine [RHEA:11852]

Pathway: L-methionine biosynthesis via salvage pathway (amino-acid biosynthesis) in Cryobacterium luteum.
